Lactococcus lactis DRD-23

Carbohydrate-active enzymes of this genome, by CAZy family (locus or protein name [GenBank protein]).
Taxonomy ID: 1358
Lineage: cellular organisms; Bacteria; Bacillati; Bacillota; Bacilli; Lactobacillales; Streptococcaceae; Lactococcus
Glycoside Hydrolases (GH) in 41 proteins; GlycosylTransferases (GT) in 28 proteins; Carbohydrate Esterases (CE) in 5 proteins; Auxiliary Activitys (AA) in 1 proteins; Carbohydrate-Binding Modules (CBM) in 8 proteins

GH1 (7): RCG57_02475 [WMM02152.1]; RCG57_04170 [WMM02468.1]; RCG57_09690 [WMM01429.1]; RCG57_06685 [WMM00884.1]; RCG57_03755 [WMM02389.1]; RCG57_03900 [WMM02418.1]; RCG57_08465 [WMM01204.1]
GH2 (1): RCG57_00785 [WMM01839.1]
GH3 (1): RCG57_08270 [WMM01170.1]
GH8 (1): RCG57_04510 [WMM02531.1]
GH13 (5): RCG57_02435 [WMM02144.1]; RCG57_03735 [WMM02386.1]; RCG57_04785 [WMM02585.1]; RCG57_02425 [WMM02747.1]; RCG57_02440 [WMM02145.1]
GH18+CBM5 (1): RCG57_00955 [WMM01869.1]
GH20 (1): RCG57_03730 [WMM02385.1]
GH23 (1): RCG57_07685 [WMM01072.1]
GH25 (2): RCG57_09450 [WMM01382.1]; RCG57_05440 [WMM02705.1]
GH38 (1): RCG57_03710 [WMM02381.1]
GH43+CBM91 (1): RCG57_03650 [WMM02370.1]
GH65 (2): RCG57_08400 [WMM01192.1]; RCG57_02445 [WMM02146.1]
GH67 (1): RCG57_04520 [WMM02533.1]
GH73 (2): RCG57_04105 [WMM02455.1]; RCG57_01115 [WMM01895.1]
GH73+CBM50+CBM50+CBM50 (2): RCG57_08080 [WMM01133.1]; RCG57_09200 [WMM01337.1]
GH77 (1): RCG57_07295 [WMM01002.1]
GH85 (1): RCG57_03740 [WMM02387.1]
GH92 (1): RCG57_03695 [WMM02379.1]
GH113 (1): RCG57_04145 [WMM02463.1]
GH115 (1): RCG57_04505 [WMM02530.1]
GH125 (1): RCG57_03705 [WMM02753.1]
GH170 (2): RCG57_05490 [WMM02714.1]; RCG57_09710 [WMM01433.1]
GHnc (1): RCG57_01615 [WMM01991.1]
GT2 (13): RCG57_09500 [WMM01392.1]; RCG57_09960 [WMM01480.1]; RCG57_09520 [WMM01396.1]; RCG57_09530 [WMM01398.1]; RCG57_09475 [WMM01387.1]; RCG57_10050 [WMM01496.1]; RCG57_09505 [WMM01393.1]; RCG57_07370 [WMM01016.1]; RCG57_05855 [WMM00730.1]; RCG57_04710 [WMM02571.1]; RCG57_06400 [WMM00831.1]; RCG57_09550 [WMM01402.1]; RCG57_09490 [WMM01390.1]
GT4 (5): RCG57_00035 [WMM01697.1]; RCG57_03920 (Asp1) [WMM02422.1]; RCG57_03915 (fragment) [WMM02421.1]; RCG57_00040 [WMM01698.1]; RCG57_09555 [WMM01403.1]
GT4+GT4 (1): RCG57_09565 [WMM01405.1]
GT5 (1): RCG57_07280 (GlgA) [WMM02774.1]
GT28 (1): RCG57_03245 (MurG) [WMM02294.1]
GT35 (1): RCG57_07275 [WMM00999.1]
GT51 (3): RCG57_00175 [WMM01723.1]; RCG57_08070 [WMM02785.1]; RCG57_08620 [WMM01234.1]
GT119 (3): RCG57_06315 [WMM00817.1]; RCG57_07425 [WMM01027.1]; RCG57_06265 [WMM00807.1]
CE4 (3): RCG57_04515 [WMM02532.1]; RCG57_09140 [WMM01327.1]; RCG57_07365 [WMM01015.1]
CE7 (1): RCG57_04140 [WMM02462.1]
CE9 (1): RCG57_04245 (NagA) [WMM02482.1]
AA10 (1): RCG57_00950 [WMM01868.1]
CBM32 (1): RCG57_03745 [WMM02754.1]
CBM34+GH13 (2): RCG57_02420 [WMM02142.1]; RCG57_07270 [WMM00998.1]
CBM48+GH13 (1): RCG57_09860 [WMM01461.1]